# Coenzyme metabolism > FMN/FAD biosynthesis > riboflavin synthase (RibC)

Organism: Arabidopsis thaliana
Source: MapMan bin assignment (Mercator4 X4, Ensembl Plants 39)

Genes assigned to this bin (1):
- AT2G20690 (lumazine-binding family protein)

Identifier: 7.10.7
Parent bin: Coenzyme metabolism > FMN/FAD biosynthesis
